Organism: Taylorella asinigenitalis MCE3. Proteins placed by automatic annotation (unreviewed entries).

Sub-pathway: 1-deoxy-D-xylulose 5-phosphate from D-glyceraldehyde 3-phosphate and pyruvate
Step 1 of 1: 1-deoxy-D-xylulose-5-phosphate synthase (EC 2.2.1.7). Genes: dxs (TASI_1119, G4Q9V4)
  D-glyceraldehyde 3-phosphate + pyruvate + H(+) = 1-deoxy-D-xylulose 5-phosphate + CO2 [RHEA:12605]

Pathway: 1-deoxy-D-xylulose 5-phosphate biosynthesis (metabolic intermediate biosynthesis) in Taylorella asinigenitalis MCE3.
